Valine, leucine and isoleucine degradation in unclassified Ruminococcaceae (metagenomic species pangenome msp_1644)
Subsystem of Gut microbiome atlas model msp_1644, a genome-scale metabolic model of unclassified Ruminococcaceae (metagenomic species pangenome msp_1644). It holds 9 reactions.
The model file names no subsystems; reactions are grouped by the subsystem or pathway that their identifiers have in BiGG, VMH, KEGG or MetaCyc, so a group may be only a fragment of its pathway.

1. L-Leucine:2-oxoglutarate aminotransferase (rxn00806), EC 2.6.1.42, 2.6.1.6, 2.6.1.67
   2-Oxoglutarate + L-Leucine ⇌ L-Glutamate + 4MOP  (cytosol)

2. L-Valine:2-oxoglutarate aminotransferase (rxn00903), EC 2.6.1.42, 2.6.1.6
   2-Oxoglutarate + L-Valine ⇌ L-Glutamate + 3-Methyl-2-oxobutanoate  (cytosol)

3. L-Isoleucine:2-oxoglutarate aminotransferase (rxn01575), EC 2.6.1.42
   2-Oxoglutarate + L-Isoleucine ⇌ L-Glutamate + 3MOP  (cytosol)

4. rxn07434, EC 1.2.4.4
   TPP + H+ + 3MOP → CO2 + 2-Methyl-1-hydroxybutyl-TPP  (cytosol)

5. rxn07435, EC 1.2.4.4
   Lipoamide + 2-Methyl-1-hydroxybutyl-TPP → TPP + S-(2-Methylbutanoyl)-dihydrolipoamide-E  (cytosol)

6. rxn07430, EC 1.2.4.4
   TPP + H+ + 3-Methyl-2-oxobutanoate → CO2 + 2-Methyl-1-hydroxypropyl-TPP  (cytosol)

7. rxn07431, EC 1.2.4.4
   Lipoamide + 2-Methyl-1-hydroxypropyl-TPP → TPP + S-(2-Methylpropionyl)-dihydrolipoamide  (cytosol)

8. rxn07432, EC 1.2.4.4
   TPP + H+ + 4MOP → CO2 + 3-Methyl-1-hydroxybutyl-TPP  (cytosol)

9. rxn07433, EC 1.2.4.4
   Lipoamide + 3-Methyl-1-hydroxybutyl-TPP → TPP + S-(3-Methylbutanoyl)-dihydrolipoamide-E  (cytosol)